# Zpz_sc00157.1.g00710.1.sm.mk targets

Organism: Zoysia pacifica
Source: PlantRegMap
Method: promoter motif matches that lie in conserved elements or pass the FunTFBS conservation filter

Targets with a functional binding site (FunTFBS) (9):
Zpz_sc00032.1.g00230.1.am.mk, Zpz_sc01500.1.g00060.1.am.mkhc, Zpz_sc04975.1.g00060.1.am.mk, Zpz_sc02608.1.g00010.1.sm.mk, Zpz_sc01957.1.g00060.1.am.mk, Zpz_sc02964.1.g00050.1.sm.mkhc, Zpz_sc02579.1.g00020.1.am.mk, Zpz_sc02199.1.g00020.1.sm.mk, Zpz_sc02964.1.g00040.1.sm.mkhc

Targets with a motif in a conserved element (57):
Zpz_sc02417.1.g00040.1.sm.mkhc, Zpz_sc01226.1.g00070.1.sm.mk, Zpz_sc01226.1.g00080.1.sm.mk, Zpz_sc00765.1.g00220.1.am.mk, Zpz_sc03594.1.g00010.1.am.mk, Zpz_sc00005.1.g00010.1.am.mk, Zpz_sc00483.1.g00420.1.sm.mkhc, Zpz_sc02604.1.g00060.1.am.mk, Zpz_sc01308.1.g00120.1.sm.mk, Zpz_sc02057.1.g00060.1.sm.mkhc, Zpz_sc02102.1.g00130.1.sm.mk, Zpz_sc00543.1.g00090.1.am.mk, Zpz_sc03605.1.g00050.1.am.mk, Zpz_sc03269.1.g00030.1.am.mk, Zpz_sc00657.1.g00250.1.es.mkhc, Zpz_sc00103.1.g00190.1.sm.mk, Zpz_sc00661.1.g00200.1.sm.mk, Zpz_sc02642.1.g00090.1.am.mk, Zpz_sc00027.1.g00600.1.am.mkhc, Zpz_sc02474.1.g00100.1.am.mk, Zpz_sc01463.1.g00080.1.am.mk, Zpz_sc01080.1.g00240.1.am.mkhc, Zpz_sc02136.1.g00020.1.sm.mk, Zpz_sc01130.1.g00070.1.am.mk, Zpz_sc02153.1.g00070.1.am.mk,
Zpz_sc04555.1.g00010.1.am.mk, Zpz_sc00456.1.g00050.1.am.mk, Zpz_sc02026.1.g00120.1.am.mk, Zpz_sc01663.1.g00030.1.am.mk, Zpz_sc00336.1.g00260.1.sm.mk, Zpz_sc01218.1.g00070.1.sm.mk, Zpz_sc00008.1.g00380.1.am.mk, Zpz_sc00096.1.g00640.1.am.mk, Zpz_sc04119.1.g00020.1.am.mk, Zpz_sc00064.1.g00060.1.sm.mkhc, Zpz_sc02949.1.g00060.1.am.mk, Zpz_sc01028.1.g00080.1.sm.mkhc, Zpz_sc00697.1.g00400.1.am.mkhc, Zpz_sc01506.1.g00040.1.am.mkhc, Zpz_sc00227.1.g00270.1.am.mk, Zpz_sc01506.1.g00050.1.sm.mk, Zpz_sc00005.1.g00090.1.sm.mk, Zpz_sc00030.1.g00510.1.am.mk, Zpz_sc00060.1.g00200.1.sm.mkhc, Zpz_sc00764.1.g00250.1.sm.mkhc, Zpz_sc00079.1.g00090.1.am.mk, Zpz_sc01703.1.g00050.1.sm.mkhc, Zpz_sc01474.1.g00010.1.am.mk, Zpz_sc01080.1.g00250.1.am.mk, Zpz_sc01879.1.g00150.1.sm.mk,
Zpz_sc00875.1.g00070.1.am.mk, Zpz_sc01341.1.g00050.1.am.mk, Zpz_sc00022.1.g00080.1.am.mk, Zpz_sc00725.1.g00060.1.sm.mk, Zpz_sc00389.1.g00200.1.am.mkhc, Zpz_sc00592.1.g00250.1.am.mk, Zpz_sc01879.1.g00160.1.sm.mkhc
